One subsystem of AGORA2 Streptococcus uberis 0140J, a genome-scale metabolic model of Streptococcus uberis 0140J, version 2.01: 4 reactions and 5 genes.

1. Alanyl Aminopeptidase (Cys-Gly), EC 3.4.11.1, 3.4.11.2, 3.4.11.23, 3.4.13.-, 3.4.13.18
   L-cysteinylglycine + Water -> L-cysteine + Glycine  (cytosol)
   Genes: g.405.peg.333 or g.405.peg.482 or g.405.peg.401

2. Gamma-Glutamylcysteine Synthetase, EC 6.3.2.2
   ATP + L-cysteine + L-glutamate -> ADP + gamma-L-Glutamyl-L-cysteine + proton + hydrogenphosphate  (cytosol)
   Genes: g.405.peg.980

3. Glutathione Synthetase, EC 6.3.2.3
   ATP + gamma-L-Glutamyl-L-cysteine + Glycine -> ADP + Reduced glutathione + proton + hydrogenphosphate  (cytosol)
   Genes: g.405.peg.980

4. glutathione disulfide reductase, EC 1.8.1.7
   2 Reduced glutathione + Nicotinamide adenine dinucleotide phosphate <-> Oxidized glutathione + proton + Nicotinamide adenine dinucleotide phosphate - reduced  (cytosol)
   Genes: g.405.peg.1415

Subsystem: Glutathione metabolism